# Traes_5BL_AAC9C7238 targets

Organism: Triticum aestivum
Source: PlantRegMap

Genes with the motif in their promoter (1150):
Traes_2BS_1BF6A52CD Traes_4DL_870580350 Traes_4BL_B6CAFFC44 Traes_2AS_341ED2581 Traes_4AL_D9F082CFF Traes_4AS_65C7FDFE9 Traes_4BL_71FF4A8E0 Traes_5BL_FCD97AA69 Traes_3B_D94A71C85 Traes_1BS_F1421C279 Traes_5BS_B1FFD1932 Traes_1BL_65B76BAF0 Traes_1DS_1AD23B5B41 EPlTAEG00000009608 Traes_2BL_D4C91236F Traes_4AL_057F5D2E9 Traes_1DS_FAE249779 TRAES3BF118700010CFD_g Traes_7BL_3674BB603 Traes_5BL_A4DF3C30D Traes_4AS_5E6DCF0BB Traes_1BS_0971F269D Traes_7AS_1EE9DF7CB Traes_4DL_5DDA2F9ED Traes_2DS_B6872CB84
Traes_7DL_02C0A73A5 Traes_3DL_4C6CB54E0 Traes_6AS_ECF56A55D EPlTAEG00000000615 Traes_1AL_47D54EF1E Traes_5BS_CEB3782C7 Traes_1BL_D0EF7CC0A Traes_2BL_DE4FAAC5E Traes_2BL_A387381AB Traes_2AL_6AB869605 EPlTAEG00000006604 Traes_4BL_6A8990208 TRAES3BF046300200CFD_g TRAES3BF103500040CFD_g EPlTAEG00000003668 Traes_6DS_B3BD3031B Traes_1AL_6B86597E7 Traes_5AL_321A1699E Traes_5BL_DF6B75D78 Traes_2BL_EC0FF1ACA Traes_6AL_0471E355C Traes_7DL_0406EFDE9 Traes_7DL_1D415A4CF Traes_1BS_AD47D1583 Traes_7DL_F8AF46FFE
Traes_6DS_350AB7B02 Traes_6DS_6E660008E Traes_1AL_F087F36B6 EPlTAEG00000002795 Traes_7DS_43B1D294B EPlTAEG00000001330 TRAES3BF265000020CFD_g Traes_4BS_2189209361 TRAES3BF096900040CFD_g Traes_2BL_FFF96039E Traes_4BL_2A5EEB7DE Traes_4DS_F8114882E Traes_4BS_A9BBB237B Traes_2BL_E97474D26 Traes_1AL_13E5810F4 Traes_5AL_F49663738 Traes_4BL_21D048992 Traes_4DS_355C4784B Traes_2AS_F25A0DEB7 Traes_2AL_689367A23 Traes_5BL_A2B3C697A Traes_2BL_ACF0323B6 Traes_2DL_E9164FBF3 Traes_2DL_F1A900AE0 Traes_2BL_B041D90BB
Traes_1AS_FE4CF4197 Traes_1BL_FF827FAE21 Traes_1AL_D0C56E4A2 Traes_7DS_EE84072E9 Traes_7DS_7D0072395 Traes_4AS_6D7CDA716 EPlTAEG00000004260 Traes_1DS_66857CD3F Traes_6DS_625020012 Traes_2AS_3D20692B8 Traes_4DS_7878F2E9C TRAES3BF075400040CFD_g Traes_5BL_8E201CCCE Traes_4AL_B0D9DE695 Traes_5DL_4FCDCE11D Traes_6DS_92E3C3B7E Traes_6BL_DFC6BCABB Traes_6AL_CD50194CC Traes_1BL_3DF7559DC Traes_7AS_4DCBB9912 Traes_6BS_A52869C39 Traes_5BS_C731E0F53 Traes_7DL_1211AEDF2 Traes_1BL_EC9A57F9E TRAES3BF036800100CFD_g
Traes_6AS_F10B21F26 Traes_2BL_401D13919 Traes_2AS_B9680EA8D Traes_5DS_EDFAF1971 Traes_1BS_66CE2A853 Traes_3AL_AA2B2E395 Traes_7DL_78C965EF5 Traes_2DL_5B5389B32 Traes_1AL_F0648088C Traes_5BL_57FD3AD51 Traes_1DS_5852D4AB6 Traes_1AL_348812054 Traes_5BS_F1CCAC02B Traes_3AL_161A28CE8 Traes_7BS_C8BA34B50 TRAES3BF073300190CFD_g EPlTAEG00000008186 Traes_7AS_D43C03BC6 Traes_7BL_5BE94CD3E Traes_4DL_51CE2632E Traes_2DS_81D62E5E9 Traes_6BS_E2A9B8874 Traes_2AL_7D3F46E30 Traes_1AL_C76740616 Traes_6DL_E32E79B84
Traes_6BL_4D9C6410F Traes_1DS_AB7FE9B10 Traes_5BL_F11003290 Traes_2DL_8ACF97364 Traes_2BL_C99E1DA48 TRAES3BF168400030CFD_g Traes_4AL_A1BEA87AB Traes_2DL_718E4E5A7 Traes_5BL_29EA774C1 Traes_6DS_BC25BBB52 EPlTAEG00000006048 Traes_6AL_DF4ED162A Traes_6DL_915C4E5BF Traes_2DL_44D44B42B EPlTAEG00000000258 Traes_4DS_24F6CC544 Traes_4AL_BF13412D4 TRAES3BF077700010CFD_g Traes_5AL_4588BD7B6 Traes_2AS_7306CFE12 Traes_2AL_757DEB1CB Traes_5AS_10F3D4D87 Traes_4DL_16EFFAA6E Traes_2DL_96746F475 Traes_2BS_FCA111C091
Traes_5DL_E63EEE9DD Traes_6AL_83333E782 Traes_6AS_699A805E8 Traes_2BL_63C8E35E4 TRAES3BF057800080CFD_g TRAES3BF060700020CFD_g Traes_5BL_AA69820C5 Traes_5DS_FD92E9340 Traes_2BL_FD8F6184B Traes_4BL_0DE363839 Traes_4BS_3DEDDA9B8 Traes_5BL_8B6FE75D7 Traes_4DS_34FA2B947 Traes_1AS_D147CDD7F TRAES3BF156400110CFD_g Traes_5DS_1E2DA15FA Traes_1AL_06FED2723 Traes_1DL_86856070A Traes_6BS_7426C7272 Traes_4DL_1E2D5930D Traes_7DL_B162F857F Traes_7AL_3F9F1FCBC Traes_4AL_B2BAE836A Traes_2BL_07EC87598 TRAES3BF061600050CFD_g
TRAES3BF036000170CFD_g Traes_7DL_E24BA8956 TRAES3BF058700120CFD_g Traes_2DL_429D20505 TRAES3BF110300050CFD_g TRAES3BF116200450CFD_g Traes_1DL_CAA9298F0 Traes_6AS_5AE491FA9 Traes_3DL_6B76B109A Traes_2DS_F941031D6 TRAES3BF006500050CFD_g Traes_5AL_3093E4BAB EPlTAEG00000000054 TRAES3BF057900100CFD_g Traes_5BL_3B2B6C933 EPlTAEG00000008707 Traes_1DL_5DC4E9455 TRAES3BF065400100CFD_g Traes_4AL_056E0EFEC Traes_7AS_ECE4D9470 Traes_4DL_22B6EA0A1 Traes_7DL_88A68490B Traes_5BL_1CE5808771 Traes_1AL_26A708185 Traes_5AL_0E7B150F0
EPlTAEG00000000789 Traes_5BL_82626DD6E Traes_7AL_260863895 Traes_2DS_3C41744A7 Traes_3B_5EE8348ED1 Traes_2DL_E17A1BB12 Traes_4BL_EE67C6282 Traes_3AS_91DA3F467 Traes_5DL_D3E6BE76F Traes_5BL_47880ADDA Traes_3AL_D29B1A1CF Traes_5DL_AF588196A Traes_5BL_299B9E6A7 EPlTAEG00000005765 Traes_2BL_92B5311B5 TRAES3BF006700010CFD_g Traes_2DS_02F9CE709 Traes_2DS_86FDBD81F Traes_7DL_C203DF866 Traes_5DL_97547185D Traes_4DS_29B7D0F80 Traes_4BL_43C590412 Traes_5BL_3E06A51F0 Traes_5BL_48D158015 Traes_5DL_5D9A58F00
Traes_2DS_57B8EFA62 Traes_1BL_44BF8E3FB Traes_5BL_63BE8E19B EPlTAEG00000005761 Traes_4BS_1F365B23B Traes_2DL_91ECE83D0 Traes_2BL_3EB4E0806 Traes_3B_58CA17304 Traes_4BL_413FF9762 TRAES3BF171700040CFD_g Traes_4AL_9D2A14522 TRAES3BF054200020CFD_g Traes_2AS_7E47A2541 Traes_6AS_A734A794C TRAES3BF046600020CFD_TG EPlTAEG00000008668 Traes_6DS_BCE24BE99 Traes_3AL_CD031F614 TRAES3BF130100020CFD_g Traes_3AL_0CBD268D3 Traes_4AL_D4FBD91AF Traes_1BS_24DBD38A8 Traes_2BL_53636F938 Traes_4BS_13566D854 Traes_6BS_FA035102E
Traes_7AS_9C283FE66 Traes_2DL_D2D68FAFC Traes_2DL_AABAEA551 Traes_2BL_F94930AFD Traes_5BL_1FCE4844C Traes_2BL_E2C38B73C Traes_6AS_86C19384A Traes_5BS_5F0F22D1F1 Traes_1BS_16B335F1C Traes_2AL_7ECAB2892 Traes_2BL_6F116D0CA Traes_6AS_C810294B0 Traes_1AL_10D5A8CE5 Traes_1AL_97333ABA1 Traes_7DL_E1F941B73 Traes_1DS_01434AA43 Traes_5DL_81B7F12B4 Traes_1DS_852A49732 Traes_2BL_4157B2613 Traes_5BL_9647964AF Traes_2BS_43A8E1EC8 Traes_1DL_62EFB3CE8 Traes_2DS_1208A147B Traes_2AL_78BBDB906 Traes_4BL_1DC0E1970
Traes_7BL_E72A39DBE Traes_4DS_9C01B536B Traes_2DL_FB05BCBCD Traes_4AS_FA4BBDBF9 Traes_2BL_BC489457D Traes_2BS_DDCEEE1DE Traes_4BL_45B4B5AE2 Traes_2DS_10209AF78 TRAES3BF026100070CFD_g TRAES3BF238600010CFD_g Traes_5BL_58CAE6F7B EPlTAEG00000008869 Traes_2DL_0E4933A40 Traes_2BL_C62875A68 TRAES3BF173100010CFD_g Traes_6AS_FAE276770 Traes_4BS_79F360321 Traes_2AS_FC98C7EB9 Traes_1AL_070BDE975 Traes_3AS_D1D99CCFC Traes_2AL_A0A36D568 Traes_1AL_E1217EB7D Traes_2BS_F44F5478A TRAES3BF071300100CFD_g Traes_7AL_6D67B292E
Traes_2DS_CC0A98FBC Traes_2BS_3827D0CC3 Traes_2BL_1B2A85367 Traes_6DS_E72E5DE3F Traes_5BL_F8A34CF5A Traes_3AL_ED221E42D Traes_7DL_1A46C6743 Traes_1DS_0435E9A1F Traes_4AL_7C6CAB5FF TRAES3BF082100150CFD_g Traes_4BL_A067542AB Traes_4BL_9422485B3 Traes_5DL_9D713AD9C Traes_5DL_A2B66CF15 Traes_4DL_B669DDC7C TRAES3BF136600090CFD_g Traes_7DL_9F2981A4A Traes_2BL_7373D6D88 Traes_6DL_963E5251D Traes_5BL_8512C24F7 Traes_2BS_9420D88C2 Traes_2DS_87142B278 EPlTAEG00000006978 Traes_7DS_D4FF0E5A4 Traes_2BL_910B5023D
Traes_5DS_A4B840928 Traes_2AS_D4BDFE8EC Traes_2AS_CE6BAA9C8 Traes_7DL_8BD588C13 Traes_4BS_75D8206D0 Traes_2BS_7F2C6E45A Traes_6BL_6F18AFCE3 Traes_2DL_2D1980C7B Traes_7DL_15020AF95 Traes_2DL_BD8048C15 Traes_2DL_433DBED51 Traes_1BS_D754BE408 Traes_4AS_858DB0577 Traes_2BS_58AE8D2F9 Traes_5BS_0740DBBB0 Traes_6BL_5A3A0F418 Traes_4DS_DFB744C81 Traes_2AS_534751FCA Traes_7AL_432085C4D1 Traes_5BL_0C2E9CD85 Traes_2DL_8697E8A75 Traes_5BL_8D16CEDA2 Traes_2DL_A75E9121B Traes_6AS_6700F0D26 Traes_7BL_A7BC41079
Traes_1DS_18FA01D4E Traes_7AS_8E7623358 Traes_7DL_9100E37EC Traes_7AS_9819F7C48 Traes_2BL_4A529675B Traes_4BL_4F98945E3 Traes_6DS_5B0F73A26 TRAES3BF099700010CFD_g EPlTAEG00000006218 EPlTAEG00000002852 Traes_5DL_4762A4B23 Traes_5DL_2FE2243C6 Traes_2DL_3B4E1B61A Traes_2AS_FE9AC4EDD Traes_4AL_BAB6D28F8 Traes_7AS_50F8F1BD5 EPlTAEG00000003158 Traes_2DS_B5B10C911 Traes_3AS_F2A40F97F Traes_6DL_A7718C8D6 Traes_4BS_C0AABAF7B Traes_2BS_D5ADCB4A2 Traes_3DS_B36341263 TRAES3BF026400080CFD_g Traes_2BL_6F3D21EA7
Traes_7AS_25D8C69E9 Traes_4BL_5E09B89F5 Traes_4BS_0EFD1120D Traes_2DL_ACC1F6630 Traes_6DL_11374490D Traes_6BS_71AE32366 Traes_3DL_A466BAECF Traes_7AL_0079B785F Traes_2AL_E5172BD9D EPlTAEG00000003206 Traes_4DL_D95D2246C Traes_2BS_CCD960BA7 Traes_4AL_2D42DAE24 Traes_5DL_B89CD8432 EPlTAEG00000006207 Traes_7DS_1A819E48F Traes_5BL_8C2974338 Traes_5AL_99EC501FE Traes_6DL_DB1546316 Traes_5BL_E2B828DE8 Traes_4BL_DE8F6E229 TRAES3BF067800180CFD_g Traes_1BL_A8EA364A8 Traes_1DS_F2D6A9A11 Traes_7AS_9B29FB473
Traes_1DL_EFDDF3BAA Traes_2BS_38ADF005D EPlTAEG00000005466 TRAES3BF270400010CFD_g Traes_2BL_B9145D951 Traes_2DL_9DA71CB1C Traes_3DS_B9D0CD9A2 Traes_5DL_EDE3848B6 Traes_2BS_069C173B6 Traes_7AS_658528690 Traes_5DL_6C7AF6268 Traes_1BS_F1A1E31AC Traes_7DS_243FBD7FE Traes_5DL_5E3329221 Traes_2DS_2D035BAFD Traes_1AS_4C784AA40 Traes_4BS_B913FA70A Traes_5DL_97788E63E EPlTAEG00000009677 Traes_5BL_790AA73D2 Traes_4BL_E4445BC35 Traes_4DS_45645BA49 Traes_6BL_B83BBF4B2 Traes_2DS_C5E781C6C Traes_1BL_835B86EA6
Traes_2AL_D1FBC1F7A Traes_4BL_93F9AAD9A Traes_7BS_ADBDF64EC TRAES3BF058300010CFD_g TRAES3BF091400250CFD_g Traes_5AL_C1676060F Traes_3B_C3CA8A407 Traes_6AL_751C1A39D Traes_4AL_70EBA0936 Traes_6DL_BAB9FB31A Traes_4BL_34AD21A20 Traes_6AL_815BEC676 Traes_3AL_497E900A6 Traes_5BL_791CEA221 Traes_7DS_0DF366DCB Traes_4DS_83BA620C6 Traes_7DL_377AF30FF Traes_4DL_5C0CDD31F EPlTAEG00000007950 Traes_4DS_1EC277F6F Traes_2AL_6A59E3221 Traes_5BL_6C28037C8 Traes_1BL_00C1F1BB4 Traes_2DS_4CB24FC75 Traes_6AL_8F3214B28
Traes_5AL_19AEFF52D Traes_5BL_402FB4A3F Traes_4AL_CAC67C48F Traes_7AL_72A908F12 Traes_5BS_93E84E330 Traes_7AS_E415AD4BE Traes_7DS_DD665CBFB Traes_1AS_08A0A8A0E Traes_5BL_813CF7475 Traes_6AS_33F61B348 Traes_4DL_126B429D5 Traes_7AS_24F57B6F0 Traes_5AL_6051BAA93 Traes_3AL_810D525D2 TRAES3BF065400200CFD_g Traes_4DL_F376340FA Traes_5BL_2B2033BE0 TRAES3BF072800010CFD_g Traes_5DL_A17C50575 Traes_2BS_ADDECA43A Traes_4DL_133FA07F4 Traes_6DS_718B6999D Traes_2BS_EE34C6724 Traes_1BL_01F541217 Traes_4BS_E81DFDC5A
Traes_3DL_E263BA799 EPlTAEG00000003290 Traes_1AS_DE166BEA4 Traes_6AL_8B4D957F6 Traes_4AS_5A0162DFE Traes_3DL_295AE3C47 Traes_4AS_8E594F267 Traes_2DL_F3ED320E1 TRAES3BF100900010CFD_g Traes_2BL_29F5B2711 Traes_4DS_A0B032FFF Traes_3DS_46281CDD7 EPlTAEG00000009195 TRAES3BF027700030CFD_g Traes_4AS_3EBE9CF13 EPlTAEG00000006570 Traes_2AS_6C2F49AE0 EPlTAEG00000001200 Traes_7BL_3F209A3A3 Traes_2DL_9BA171704 Traes_4DL_38D2074AF Traes_4BL_4E3CBDE04 Traes_2DS_FB16AB9A8 Traes_6DS_DF1C09253 Traes_5BL_6264502EF
Traes_6DS_A4F4028F3 Traes_1BS_F3BD9F4AD Traes_4AL_FE0AC7213 Traes_6DL_8A8133943 Traes_5AL_78644A5C4 Traes_4BL_5D316DD23 Traes_7DS_F2A50E14F Traes_7DS_92C473866 Traes_2BL_408E05890 TRAES3BF072400010CFD_g Traes_2BL_F22336B90 Traes_5AS_4C6545678 Traes_2BL_8F37B9962 Traes_2DL_1F24E4FF8 Traes_4DS_70D1268E0 Traes_2DS_729041482 Traes_2BL_36475AF6B Traes_5DL_722FB1E5C1 TRAES3BF093700090CFD_g Traes_5DS_2730135CD Traes_4BS_16D0894FB Traes_4DL_DA6473F12 Traes_7DS_5A0EA811A TRAES3BF013300070CFD_g Traes_4AL_F445168BE
Traes_7AS_ECE4D94701 Traes_7BL_347BCE9B2 Traes_2BL_2476DB0F1 Traes_2DS_4A3C77BC3 Traes_2DL_2DDEB17A7 Traes_5AS_1A09DA82F Traes_4AL_AB634A9AC Traes_1BS_56CFEF3EA Traes_4BS_F49948B7B Traes_1DS_351B92030 Traes_1AL_DB9F37452 Traes_7BS_7B68879A9 Traes_2DL_4483CF89D EPlTAEG00000006087 Traes_5DL_7735B6C19 Traes_2AL_B58ED6E9C Traes_4AL_5EC1ABB77 Traes_7DS_F257C0A3A Traes_5BL_56E52A2FC Traes_6BS_45379C8FD Traes_5AL_C07311787 Traes_7DS_DFE3DC7B9 Traes_4AS_37DF23EFD Traes_1DS_E7D3B4F46 Traes_6AL_16F2C610A
Traes_2BS_7FC94DB4A Traes_6BS_AA1E9D2FB Traes_2AL_C16DD279F Traes_1AS_D7D6A7944 Traes_5BL_F05A47528 Traes_4AL_AD81E7D4B Traes_7BL_7F0F09EF4 Traes_6AL_5961F532B Traes_5BL_D8830A0DF Traes_6AL_616161AAB Traes_1AS_AB51FE600 TRAES3BF135300020CFD_g Traes_2DS_4A7081FC9 Traes_7BL_314FA64E2 Traes_4BS_180379032 Traes_5BS_5F0F22D1F EPlTAEG00000001711 Traes_1BS_CE144DF81 Traes_3DL_C22C625F6 Traes_2AL_FE0A4F092 Traes_5BL_747BD9BF9 Traes_2BL_7713B3533 Traes_3DL_41BCCE85E TRAES3BF080100130CFD_g Traes_1DS_84A3B131A
Traes_2DS_21DCFAB73 Traes_6DL_DE5D1D2FD Traes_1BS_F84B94DC8 Traes_6BS_C731E68C0 Traes_4BL_32F50466D Traes_1AL_018165ED5 Traes_1AS_971BBFBD4 Traes_4AL_0A4CEFC07 Traes_1DL_79A3C988D Traes_4DS_620432A0D TRAES3BF093700030CFD_g Traes_5BL_C2576EA84 Traes_3DL_705CE4B79 Traes_2BS_B03DE0CDA Traes_6DL_BE7D0E630 Traes_6AL_E63810ED5 EPlTAEG00000006197 Traes_5DS_4C00D348F TRAES3BF009800030CFD_g Traes_1BL_350FEEE18 Traes_6DL_4B727D3E7 Traes_2BS_BAAC51CDF Traes_7BS_5C5DB7FC5 Traes_2DS_835FBEF08 EPlTAEG00000007777
Traes_6DL_6867459F4 Traes_1AL_D0971FDA8 Traes_4DS_B5900A374 Traes_3DS_2F2FB99B9 EPlTAEG00000007962 Traes_5DL_742A005B5 Traes_2BL_780F9108B Traes_5AL_91CC4D19C Traes_7DS_B03A6813A Traes_2DS_26CD1BED7 Traes_2DS_4A8240E31 Traes_5BS_685364484 Traes_5AL_23B319E9E Traes_4AL_AA8D57C84 Traes_6BS_7800EA2AE Traes_5DL_F9F79D56D Traes_4BL_BC43D1D05 TRAES3BF110400060CFD_g Traes_2BL_A57F448DE Traes_5BL_634C3B43F Traes_2BS_CAA1398DB Traes_6DL_EAE6E3AC11 Traes_4BS_E72254AFA Traes_2DS_6EF4E757A Traes_2BL_D41CE8F86
Traes_5BL_03A893CBD Traes_5BL_BB8D76E7B EPlTAEG00000001283 Traes_3AL_4695BA515 Traes_4DS_DB9D7D06D TRAES3BF038400040CFD_TG Traes_5AL_5A18DFD791 TRAES3BF089200010CFD_g Traes_6BL_052AD72BB Traes_2BL_FE131C50C Traes_2DS_31D0B7129 Traes_2AL_E52649391 Traes_2BL_57FEA14B8 Traes_5BS_6F5708B401 Traes_2AL_5C7E76139 TRAES3BF104200060CFD_g Traes_3AS_0B3BDA7B1 TRAES3BF080000080CFD_g Traes_3AS_66C6C06AE Traes_2DS_955801B7A Traes_2BS_9D472D49F Traes_3DL_5337BF8B7 Traes_4AL_482DD0464 Traes_1AS_A65558828 Traes_4DL_4A295793A
Traes_4AL_B800A1CB6 Traes_5BL_4B4BEC652 EPlTAEG00000005545 Traes_4AS_477F821FF Traes_4BL_732210384 Traes_7AS_5B2A618A2 Traes_1BS_B69C128C2 Traes_6AL_6239EF6E0 Traes_4DL_5228A58E3 Traes_5BS_45FB8EE69 Traes_6BL_A22EF1825 Traes_1DL_4D7C10235 Traes_7DL_ACFCDB22C Traes_4AL_612D0F051 Traes_2AL_49361F1E6 TRAES3BF064800100CFD_g Traes_3AL_C74AF4A98 TRAES3BF267500020CFD_g Traes_5DS_8A8D193E8 TRAES3BF064500010CFD_g Traes_4DS_EB3F07DB7 TRAES3BF066400010CFD_g Traes_2DS_1FBA5F748 Traes_6BL_A94CFD289 Traes_6DL_EAE6E3AC12
Traes_4BL_CE24F83D3 Traes_5BL_3EF767BCA Traes_5DS_8FAA08B51 TRAES3BF113400180CFD_g Traes_7AS_0F15B8F76 Traes_1BL_627D564A9 Traes_3AS_E7F650131 Traes_2BS_5E7287209 Traes_7DL_FD9C633D7 EPlTAEG00000005869 EPlTAEG00000005532 Traes_1DL_A14FFF565 Traes_6DL_545C1C827 Traes_2BS_5E3DB8CA9 Traes_4DL_F2F9E81E6 Traes_7BL_95CF78A1C TRAES3BF025900040CFD_g Traes_2BS_ECF9B4EB4 EPlTAEG00000007238 Traes_7DS_8D518C81D EPlTAEG00000005490 TRAES3BF096900080CFD_g EPlTAEG00000000772 Traes_7AS_683C52408 Traes_3DS_396B2F687
Traes_5BL_968405CA8 TRAES3BF076600020CFD_g Traes_2AS_5365E168E Traes_1DL_89D1676FC Traes_6DS_D1A8AD644 Traes_3DL_D9F92232E TRAES3BF036400020CFD_g Traes_2BL_C7941CDEA Traes_5BS_6B6314FF4 Traes_2BL_DD89DB1A4 Traes_6DL_5AEB328FD Traes_3AL_E0ED003C5 Traes_4AL_BD1CF1693 Traes_6AS_4916A6AB5 Traes_7DL_9A250ACB9 Traes_4AS_0CCCE0F03 Traes_4AL_AD7C466E0 EPlTAEG00000002236 Traes_5BL_1A9D2AC10 Traes_2BL_95044D775 Traes_1BL_569B2BCB0 Traes_6BL_A00C1BCE1 TRAES3BF113400190CFD_g Traes_2DL_38848676A Traes_7BS_9A9C1FA3B
Traes_5DL_2A286B481 TRAES3BF026200120CFD_g Traes_2DL_2554967F5 Traes_4DL_5BA18AAB0 Traes_1BS_8BE40563C Traes_2DL_91E53D238 Traes_7AL_EF67B4735 TRAES3BF091200050CFD_g Traes_7DS_C44D1BDB7 Traes_2BS_86D242824 Traes_4DL_0163C0CCF Traes_2AS_64063A59B Traes_5DS_96DBF643D Traes_2BS_CA4347B40 Traes_4DL_DFBBE8ADA Traes_1DL_B63372E46 Traes_6AS_15ABF3B3E1 Traes_5BL_1187EA2151 Traes_1BS_A6A616FA0 TRAES3BF110300030CFD_g Traes_3AL_5D4209A35 Traes_1BL_FDF080D1A EPlTAEG00000000382 Traes_2AL_AC9DFE7D2 Traes_4DS_3238E9610
EPlTAEG00000009189 Traes_4AS_9450AD3F4 Traes_7DL_428992600 Traes_5DL_3EA7A7EA2 TRAES3BF155200010CFD_g Traes_1AL_D0130DE81 Traes_5BL_8D1C1A4E0 Traes_6DS_2593088B3 Traes_2BS_FF5A68083 Traes_2BL_C80835336 TRAES3BF048700040CFD_g Traes_1AS_7C959A2E7 Traes_4BL_2D32FE93C Traes_5DL_49795C4EE Traes_2DL_5D6EACD13 Traes_7AL_6BEC325FA EPlTAEG00000000927 Traes_7AS_35A00D228 Traes_5BL_C2D7E637F Traes_7DS_F0C2C731D Traes_2DL_85AFEAF70 Traes_6AS_DE48A94D8 EPlTAEG00000004582 Traes_6AS_0A93464E7 Traes_5BL_E5D83D6BB
Traes_5DS_C13EFC8F7 Traes_2BL_9D6B34FA1 Traes_1AL_8E8E7401B Traes_6AS_5A2E2A058 EPlTAEG00000006804 Traes_7DL_C4F9BED90 Traes_2AL_542E74269 Traes_5BL_0EE106456 TRAES3BF081500050CFD_g Traes_4AL_22D34B3B5 EPlTAEG00000001922 Traes_2DL_9C57022E5 Traes_2AL_DAEED43DF Traes_2AL_59DCC909C TRAES3BF077200040CFD_g Traes_2AL_BFD8A8148 Traes_1DL_61C1C0947 Traes_5BL_C62FF9999 TRAES3BF075700010CFD_g Traes_4DL_031E4150C Traes_4BS_B97779153 Traes_1DS_806159F29 TRAES3BF168400240CFD_g Traes_3DS_22332F2D21 Traes_1AS_2A0BF0875
Traes_3AL_A86ACFC84 Traes_3DS_074E65730 Traes_2DL_C56BC9707 Traes_5DL_BA58FDAD6 Traes_1AS_297BF7895 Traes_2AL_8A6E84B96 Traes_2BS_5D91AE77C Traes_1BS_8182F75AD Traes_2DL_9D3C220D8 Traes_6AS_539B381F1 Traes_5DL_00CC4EBD8 Traes_6DL_EAE6E3AC1 Traes_4BL_D10DEA6E9 Traes_6AL_0BCC7C4C8 Traes_5DL_0FE117A1A EPlTAEG00000003115 Traes_4AL_B0B1A06D3 Traes_4DL_BC3008B1E Traes_2BL_EA3243A72 Traes_4AL_8952EE772 Traes_5BL_010D71116 Traes_5BL_5A3593AEA TRAES3BF023200020CFD_g Traes_4DS_DA082A1EE Traes_2AL_AF9357B4C
Traes_6AL_9AC15F055 Traes_4AL_D0BAF8E70 Traes_2BS_FCA111C09 Traes_1BL_5CD8FB94C Traes_4AS_BECFF4B86 Traes_4BL_AEA27F9BA Traes_4AL_ACA5DBB90 Traes_2AS_36F44A53A Traes_5DS_F4FF9BB2F Traes_1AL_A6E2CB1DF Traes_2DL_8732A1C56 Traes_5BL_A26702729 Traes_5DL_00B7CEF69 Traes_5DL_7734E1415 Traes_4DL_0B0E64053 Traes_2DS_4889DC451 Traes_3AS_11F40C671 Traes_2DL_24AC58D40 Traes_1DS_5026B1001 Traes_1AL_7D3D7207A Traes_6AL_80147B357 Traes_5BL_8F2E81CCA Traes_5DL_9820335DC Traes_7BL_57F31555F Traes_3DL_C00E5FDA9
Traes_2BS_90E836D58 Traes_6DS_4EF69F6E8 Traes_5DL_75AEE92BB TRAES3BF177200020CFD_TG Traes_4AL_A0ED75A26 Traes_6AS_F47C7B79C Traes_5BL_E17ABC728 Traes_6DL_7E9F8A3B5 Traes_3AL_09042FCEC Traes_2BS_AECFFDFDD Traes_2BL_95A607378 Traes_2BL_1E7B7A8CA Traes_4AL_62FE97183 Traes_2BS_591904A01 Traes_5BL_2DD37B747 EPlTAEG00000003005 Traes_2AS_915BF7045 Traes_4AL_269FD7A9A Traes_5AS_BEA1C7DA6 Traes_2DL_7227B7332 Traes_7DL_4661A09BA Traes_2DS_47613321D Traes_5BL_95A62AF56 Traes_1AL_9142E30E21 Traes_6DL_8E776FEBA
Traes_6BS_640931130 Traes_2AS_328778A05 Traes_2AL_1628EE4B1 Traes_2BL_C4FDF658B Traes_5BS_6F5708B40 Traes_5DL_DD8A0F6BE Traes_1DS_6BA87D1DA Traes_5BL_1EA6085DB Traes_1AL_1ECB80DAF Traes_2DS_895D44BD6 Traes_2DL_02A40DAE4 Traes_1BS_5E2CF9769 Traes_6BS_AAC9D287B Traes_3AS_FE20AA3A41 EPlTAEG00000002211 Traes_2AL_3FE5DF00C TRAES3BF096900060CFD_g Traes_4BS_30F2237B7 TRAES3BF272500010CFD_g Traes_1BS_3FADAD34F Traes_4DS_DA83A5E27 Traes_7AS_ECE4D94702 Traes_2BS_00DF01F06 Traes_2BL_073CACF9B1 EPlTAEG00000008244
Traes_7BL_A19097888 Traes_6AS_FA2CBD782 Traes_4AS_45B416B25 Traes_2DL_4155CF7F1 Traes_2DL_7D93474B7 Traes_2DS_3459C1E18 Traes_4BS_D5B5C14F6 TRAES3BF043700150CFD_g TRAES3BF069600210CFD_g Traes_2DS_BD3856CD8 Traes_1BS_2C70DD1EC Traes_2BL_4618D6246 Traes_4DL_BACF8CDFD EPlTAEG00000007891 Traes_4AL_4ABAD44F6 Traes_5AL_327F16598 Traes_2BS_8C0013396 Traes_4DS_EAB9A69C5 Traes_4BS_AF594F934 Traes_6AL_B2256B77F Traes_4BL_BCC3FB7E7 Traes_5AS_10F5A686B Traes_5BL_B01A5A4F1 TRAES3BF029600030CFD_g Traes_2BL_A89BDB407
TRAES3BF105800010CFD_g Traes_2AS_B9DEEC647 Traes_2BS_C9A338257 Traes_6AS_82E93D872 Traes_1DL_625438C451 Traes_4DL_2922E43F6 Traes_4AL_B51B47D71 Traes_4AL_5F2CDF7C7 Traes_2AL_DB59393CD Traes_7AL_A4A389D0A Traes_7AL_A435769E4 Traes_5BL_1A811E441 Traes_5BL_44E3609A7 TRAES3BF066900090CFD_g Traes_4AS_5D090B0C6 Traes_2BL_5C0BB4BED Traes_2BS_9BF3F0F0D Traes_5AL_6FF34F1C3 Traes_6AS_2450324671 Traes_1BL_EA3F19D04 TRAES3BF082800240CFD_g Traes_2AL_CCE1B7CA8 Traes_7AS_54BAE64B5 Traes_3DS_F7EB295C9 Traes_2BL_1602CDCD2
Traes_4DS_28744A912 Traes_1BS_B9339E98C Traes_2AL_895F81BEB TRAES3BF016900030CFD_g Traes_5DS_6B29870B3 Traes_2BL_13C33B42C Traes_2BS_4600D4B54 Traes_4AS_E19D15897 Traes_1BL_94AD6D467 Traes_2BL_5A62BB73D Traes_2BS_F8222A333 Traes_3DL_927AB8E99 TRAES3BF001100030CFD_g Traes_2AS_6A8726CC5 Traes_4DS_0C058CFF8 Traes_3AS_D1E1079AA Traes_4DL_3D01CCCF7 EPlTAEG00000009508 Traes_7AS_80526B93D Traes_2BL_AFB776DB6 Traes_2BL_E3309CCDA Traes_1DL_42FD0EC43 Traes_3AS_0D78930B4 Traes_5BL_25E91A46B Traes_2DL_BC7F606B9
Traes_2DL_9F77931CE EPlTAEG00000009121 Traes_3DL_C25E9B64D EPlTAEG00000001605 Traes_5AS_5DC7DC90F EPlTAEG00000003856 Traes_4DL_A0F77BF5A Traes_1BL_4D25A4554 Traes_5DL_885A58CBA TRAES3BF137900070CFD_g Traes_6DL_083C68788 Traes_4BS_37569EA13 Traes_2DL_FB83B1F5F EPlTAEG00000005021 Traes_6DL_D46D8D6C2 Traes_5DL_017B20CCA Traes_2DS_5C64D0A42 Traes_7BS_F4CFCDF52 Traes_4DL_A496F2F88 Traes_4DS_A9E3D80F8 Traes_2AS_8DF7D907F Traes_4BS_D5C6F016C Traes_2AL_50DD61AB0 Traes_2AL_70F5942C6 Traes_5AL_ED0D49AB9
Traes_7AL_9A56C6442 Traes_4AL_CF6130092 Traes_7DS_E918AA4F5 Traes_5DL_2AE59A2BA Traes_2AS_9D1FC09D7 TRAES3BF104200070CFD_g Traes_2AS_D06B6414D Traes_1BL_02E3C19EE Traes_1BL_31105367B Traes_1DL_C49D3DA38 Traes_1DL_B77A2876F Traes_4BS_1D85ABB56 TRAES3BF057900130CFD_g Traes_7DS_425ED0B6D Traes_4AL_BB919E3D0 Traes_2AL_11703FFF3 Traes_5DS_CC0F3E08B Traes_1AS_6C0EACB05 Traes_4DS_BD48EEAD8 Traes_1DL_AF3E75B32 Traes_4DS_5E98A866B Traes_7DL_AAAA8E765 Traes_6AL_8907A355B Traes_4AS_DAD8FB0D2 Traes_6DS_AF0FB42BE
Traes_4BS_3A97309DD Traes_2BS_C02C5A463 Traes_7BL_F8D5E60B1 Traes_7DL_2EDF5CB11 Traes_4AL_CB758D5BD Traes_5AL_64120ED6B TRAES3BF076800040CFD_g Traes_7BL_E42AD3557 Traes_4AL_2BE36D3B7 Traes_4DS_28BFE50C5 Traes_2BS_D37BB541B Traes_6DL_5DE35B12C Traes_1AL_6997FB707 Traes_4BL_662A9D4FE1 Traes_5DS_0173E631C Traes_7DS_22BF4A84B Traes_2DL_E54E3DDB0 TRAES3BF073500020CFD_g Traes_6BL_F6B73DE38 Traes_5DL_9BB922187 TRAES3BF279500010CFD_g EPlTAEG00000006028 Traes_3AL_A7851ED0F Traes_4DL_9FDBC1164 TRAES3BF001200040CFD_g
Traes_7BL_669F52E39 Traes_4DL_A8AE227C0 Traes_1BL_155A55F7F Traes_7AL_6BDC0C3EA Traes_4BS_BE3874083 Traes_4BS_B03DE0CDA TRAES3BF064700010CFD_g Traes_7DL_367617F2C Traes_4BS_9928BD91A Traes_1BL_AEC7AB288 Traes_7AL_877EDBA8B Traes_2DS_9D1DE7843 Traes_4BL_F7A4FD01C Traes_7DL_9460C0687 Traes_4BL_FF651AB7D Traes_1AL_D9422FB50 Traes_4BL_B8FFB0854 TRAES3BF003300040CFD_g Traes_6AL_B393E6BCC Traes_2BS_CC2C0CBBD Traes_4AL_CF6A76C93 TRAES3BF056900060CFD_g Traes_7DL_9A5C0D0A4 Traes_3DL_DD5A9BF09 EPlTAEG00000006768
Traes_3AL_7F21056A0 TRAES3BF277500010CFD_g Traes_1BL_99288A521 Traes_1DL_ABB4877861 TRAES3BF048900120CFD_g Traes_7DL_8650816CA Traes_3DL_E7C49E6CD Traes_4BS_773A9E7B9 Traes_2AS_857FAB255 Traes_2AL_8A5F3A439 TRAES3BF010800100CFD_g Traes_2BS_39397CD03 Traes_4AL_C781BF843 Traes_4BS_4429F2B96 EPlTAEG00000005314 Traes_3AS_75EA33060 Traes_4BS_C86F2692E Traes_7AL_819EA90CB Traes_5BS_D120E428B Traes_3DL_6DE7463D7 Traes_4DS_B421A098D Traes_2AS_2B1CC0B55 Traes_6AS_64216265C TRAES3BF090300110CFD_g Traes_1BS_655BE782B
EPlTAEG00000008610 Traes_4AS_690253587 Traes_1DS_42A97921C Traes_7DL_DC0E268FC Traes_1AL_ED85909BE Traes_3AS_0ECBFAC24 Traes_4BS_183382528 Traes_7DS_7BDA0EDD6 Traes_5DS_6CBA32EA1 EPlTAEG00000009678 Traes_4AL_5819AF5D6 Traes_5DL_F63E3A4BE Traes_2AL_EE1350B36 Traes_2DS_3B16D8173 TRAES3BF069300050CFD_g TRAES3BF013000030CFD_g Traes_3DS_5523A155D TRAES3BF279000280CFD_g Traes_4BL_9A17EA3B7 Traes_5DS_8D8699156 Traes_5AL_2A4EDD9BC Traes_2BL_E0DA985A7 Traes_5DL_7A53FE80E Traes_5DL_D6D1CAED8 Traes_6BS_DA3FD602E
Traes_4AS_2035C95B5 Traes_1AL_89A7AB84E Traes_5BL_B5395A54A Traes_7AL_E1C6CD9BC Traes_4AL_8CAEF3C85 Traes_2AL_6BE25C083 Traes_4BL_16D361B93 Traes_7BS_FCB72A3FA Traes_6DL_A07757F7A TRAES3BF033000060CFD_g Traes_4AL_32386DC18 Traes_2BL_1030D5EB2 Traes_2DS_D05DC56BD Traes_2BL_BD8DBA189 Traes_3AL_096A543E1 Traes_1BL_AE37B6C66 Traes_6DL_337A687DD Traes_7AL_0CC1128B6 EPlTAEG00000003503 EPlTAEG00000001517 Traes_7BL_FBA45F10E Traes_4DS_A95A65B6B Traes_6AS_7A9A07B40 Traes_3AL_67ECA2932 Traes_3AL_57041D8D01
